CDP-diacylglycerol biosynthesis in Glossina pallidipes

Class: Phospholipid metabolism. Proteins placed by automatic annotation (unreviewed entries).

Sub-pathway: CDP-diacylglycerol from sn-glycerol 3-phosphate
Step 3 of 3: phosphatidate cytidylyltransferase (EC 2.7.7.41). Genes: GPAI006029 (A0A1A9Z783)
  a 1,2-diacyl-sn-glycero-3-phosphate + CTP + H(+) = a CDP-1,2-diacyl-sn-glycerol + diphosphate [RHEA:16229]
